Fatty acid beta-oxidation in Rehaibacterium terrae

Class: Lipid metabolism. Proteins placed by automatic annotation (unreviewed entries).

Member: long-chain-acyl-CoA dehydrogenase (EC 1.3.8.8); medium-chain acyl-CoA dehydrogenase (EC 1.3.8.7). Genes: HNQ58_000990 (A0A7W8DDU6)
  a long-chain 2,3-saturated fatty acyl-CoA + oxidized [electron-transfer flavoprotein] + H(+) = a long-chain (2E)-enoyl-CoA + reduced [electron-transfer flavoprotein] [RHEA:17721]
  a medium-chain 2,3-saturated fatty acyl-CoA + oxidized [electron-transfer flavoprotein] + H(+) = a medium-chain (2E)-enoyl-CoA + reduced [electron-transfer flavoprotein] [RHEA:14477]
Member: 3-hydroxyacyl-CoA dehydrogenase (EC 1.1.1.35). Genes: HNQ58_000818 (A0A7W8DD60), HNQ58_001690 (A0A7W8DEM7)
  a (3S)-3-hydroxyacyl-CoA + NAD(+) = a 3-oxoacyl-CoA + NADH + H(+) [RHEA:22432]
Other members. Genes: HNQ58_002476 (A0A7W8DFN7)
